Clusters of the STRING functional association network
Organism: Paenarthrobacter nicotinovorans

Threonine biosynthetic process, and Lysine biosynthesis: GAT88058.1, dapF, dapB, GAT88878.1, GAT85700.1, GAT85898.1, dapD, GAT85906.1, lysA, GAT86116.1, GAT86117.1, thrB
Lysine biosynthesis, and Peptidase family M20/M25/M40: dapF, dapB, GAT85898.1, dapD, GAT85906.1, lysA
Threonine biosynthetic process: GAT88058.1, GAT88878.1, GAT85700.1, GAT86116.1, GAT86117.1, thrB
Arginine biosynthesis: argH, argG, argR, GAT88515.1, argD, argB, argJ, argC
Tryptophan biosynthetic process, and Histidine biosynthesis: trpD, GAT87178.1, GAT87486.1, trpF, hisE, hisG, hisF, hisI, trpE, trpC, trpB, trpA, lgt, hisA, hisH, hisB, hisC, hisD, trpB-2, trpA-2
Tryptophan biosynthesis, and Lipoprotein metabolic process: trpD, GAT87178.1, GAT87486.1, trpF, trpE, trpC, trpB, trpA, lgt, trpB-2, trpA-2
Tryptophan biosynthesis, and Anthranilate synthase component I-like: trpD, GAT87178.1, GAT87486.1, trpF, trpE, trpC
Histidine biosynthesis: hisE, hisG, hisF, hisI, hisA, hisB
Chorismate metabolic process, and RNA 5-end processing: GAT86934.1, aroB, aroK, aroC, GAT86938.1, mltG, GAT86940.1, GAT86942.1, GAT86943.1, GAT86945.1, aroQ, GAT88681.1, GAT85821.1, aroE, GAT86005.1, aroA, GAT85427.1
Chorismate metabolic process: aroB, aroK, aroC, GAT86938.1, aroQ, GAT88681.1, GAT85821.1, aroE, GAT86005.1, aroA, GAT85427.1
Chorismate biosynthetic process: aroB, aroK, aroC, GAT86938.1, aroA
Mixed, incl. RNA 5-end processing, and Lytic transglycosylase activity: GAT86934.1, mltG, GAT86940.1, GAT86942.1, GAT86943.1
Mixed, incl. Arginine and proline metabolism, and Nitrogen metabolism: GAT86522.1, GAT86527.1, GAT86545.1, GAT86597.1, GAT86664.1, GAT87014.1, GAT87016.1, proA, proB, GAT87159.1, GAT87516.1, GAT87517.1, GAT87786.1, GAT85603.1, glsA, GAT85608.1, GAT88048.1, GAT85613.1, GAT88205.1, GAT88206.1, GAT88376.1, GAT88398.1, GAT88480.1, GAT88636.1, GAT88640.1, GAT88641.1, GAT88694.1, GAT89024.1, GAT89025.1, GAT89040.1, GAT89041.1, GAT89063.1, GAT89297.1, GAT89384.1, GAT89423.1, GAT89430.1, GAT89497.1, GAT89498.1, GAT89499.1, GAT89685.1, hutG, GAT85897.1, proC, GAT86027.1, GAT85408.1, GAT86093.1
Mixed, incl. Alanine, aspartate and glutamate metabolism, and Arginine and proline metabolism: GAT86522.1, GAT86527.1, GAT86545.1, GAT86597.1, GAT86664.1, GAT87159.1, GAT87786.1, GAT85603.1, glsA, GAT85608.1, GAT88048.1, GAT85613.1, GAT88205.1, GAT88206.1, GAT88376.1, GAT88398.1, GAT88480.1, GAT88636.1, GAT88640.1, GAT88641.1, GAT88694.1, GAT89024.1, GAT89025.1, GAT89040.1, GAT89041.1, GAT89063.1, GAT89297.1, GAT89384.1, GAT89423.1, GAT89430.1, GAT89497.1, GAT89498.1, GAT89499.1, GAT89685.1, hutG, GAT85897.1, GAT86027.1, GAT85408.1, GAT86093.1
Mixed, incl. Oxidoreductase activity, acting on the CH-NH2 group of donors, NAD or NADP as acceptor, and Aldehyde dehydrogenase domain: GAT86522.1, GAT86527.1, GAT86545.1, glsA, GAT85608.1, GAT88048.1, GAT85613.1, GAT88205.1, GAT88206.1, GAT88376.1, GAT88398.1, GAT88480.1, GAT88636.1, GAT88694.1, GAT89063.1, GAT89423.1, GAT89430.1, hutG, GAT85897.1, GAT86027.1, GAT85408.1, GAT86093.1
Mixed, incl. Oxidoreductase activity, acting on the CH-NH2 group of donors, NAD or NADP as acceptor, and Glutamine family amino acid catabolic process: GAT86545.1, glsA, GAT85608.1, GAT88048.1, GAT88205.1, GAT88206.1, GAT88480.1, GAT88636.1, GAT88694.1, GAT89063.1, GAT89423.1, GAT89430.1, hutG, GAT85897.1, GAT86027.1, GAT85408.1, GAT86093.1
Mixed, incl. 3Fe-4S, and Glutamate synthase activity: GAT86545.1, GAT85608.1, GAT88205.1, GAT88480.1, GAT85897.1
Glutamate dehydrogenase, and Ammonia ligase activity: GAT88048.1, GAT88206.1, GAT88636.1, GAT89430.1, GAT85408.1
Mixed, incl. Succinate-semialdehyde dehydrogenase [NADP(+)] GABD/Sad-like, and Amidase activity: GAT86522.1, GAT86527.1, GAT85613.1, GAT88376.1, GAT88398.1
Mixed, incl. Polyamine biosynthetic process, and Carbon-nitrogen hydrolase: GAT86597.1, GAT86664.1, GAT87159.1, GAT87786.1, GAT85603.1, GAT89040.1, GAT89041.1, GAT89297.1, GAT89384.1, GAT89497.1, GAT89498.1, GAT89499.1, GAT89685.1
Mixed, incl. Hydrolase activity, acting on carbon-nitrogen (but not peptide) bonds, in linear amidines, and Amidase activity: GAT86664.1, GAT87159.1, GAT85603.1, GAT89497.1, GAT89498.1, GAT89499.1, GAT89685.1
Proline biosynthesis: GAT87014.1, GAT87016.1, proA, proB, proC
Mixed, incl. Cysteine and methionine metabolism, and Sulfate assimilation: ahcY, GAT86463.1, GAT86767.1, metK, GAT87088.1, GAT87089.1, GAT87119.1, GAT87120.1, GAT87398.1, metZ, GAT87481.1, GAT87711.1, GAT87772.1, gpmA, cysS, GAT85588.1, GAT85589.1, GAT85590.1, GAT87854.1, GAT85591.1, GAT85592.1, GAT87872.1, GAT87945.1, GAT85609.1, GAT88075.1, GAT88172.1, GAT88173.1, GAT88174.1, GAT88505.1, GAT85657.1, GAT85658.1, GAT88968.1, GAT88997.1, GAT89070.1, GAT89245.1, GAT89524.1, GAT89525.1, nnrD, GAT89527.1, GAT89762.1, GAT85986.1, GAT86006.1, GAT86101.1, GAT86102.1, GAT86199.1, GAT86221.1, metXA, GAT86291.1
Mixed, incl. Sulfur amino acid metabolic process, and Sulfate assimilation: ahcY, GAT86463.1, GAT86767.1, metK, GAT87088.1, GAT87089.1, GAT87398.1, metZ, GAT87481.1, GAT87711.1, GAT87772.1, cysS, GAT85588.1, GAT85589.1, GAT85590.1, GAT87854.1, GAT85591.1, GAT85592.1, GAT87872.1, GAT87945.1, GAT85609.1, GAT88172.1, GAT88173.1, GAT88174.1, GAT85657.1, GAT85658.1, GAT88997.1, GAT89245.1, GAT89762.1, GAT85986.1, GAT86006.1, GAT86101.1, GAT86102.1, GAT86199.1, metXA, GAT86291.1
Sulfur amino acid biosynthetic process, and L-threonine ammonia-lyase activity: ahcY, GAT86463.1, GAT86767.1, metK, GAT87088.1, GAT87089.1, GAT87398.1, metZ, GAT87481.1, GAT87772.1, cysS, GAT87854.1, GAT85592.1, GAT87872.1, GAT87945.1, GAT85657.1, GAT85658.1, GAT88997.1, GAT86006.1, GAT86101.1, metXA, GAT86291.1
Sulfur amino acid biosynthetic process, and tRNA synthetases class I, catalytic domain: ahcY, metK, GAT87088.1, GAT87089.1, metZ, GAT87481.1, GAT87772.1, cysS, GAT87854.1, GAT85592.1, GAT87872.1, GAT85657.1, GAT85658.1, GAT86006.1, GAT86101.1, metXA, GAT86291.1
Cysteine metabolic process, and O-acetyltransferase activity: ahcY, metZ, GAT87481.1, GAT87772.1, GAT87872.1, GAT85657.1, GAT85658.1, GAT86006.1, GAT86101.1, metXA, GAT86291.1
Cys/Met metabolism, pyridoxal phosphate-dependent enzyme, and O-acetyltransferase activity: metZ, GAT85657.1, GAT85658.1, GAT86101.1, metXA, GAT86291.1
L-threonine ammonia-lyase activity, and Serine dehydratase-like, alpha subunit: GAT86463.1, GAT86767.1, GAT87398.1, GAT87945.1, GAT88997.1
Mixed, incl. Sulfate assimilation, and [2Fe-2S] cluster assembly: GAT87711.1, GAT85588.1, GAT85589.1, GAT85590.1, GAT85591.1, GAT85609.1, GAT89245.1, GAT89762.1, GAT85986.1, GAT86102.1, GAT86199.1
[2Fe-2S] cluster assembly, and Sulfurtransferase TST/MPST-like: GAT87711.1, GAT85609.1, GAT89762.1, GAT85986.1, GAT86102.1, GAT86199.1
Sulfate assimilation, and Adenylyltransferase complex: GAT85588.1, GAT85589.1, GAT85590.1, GAT85591.1, GAT89245.1
Mixed, incl. D-isomer specific 2-hydroxyacid dehydrogenase, NAD binding domain, and Phosphoglycerate mutase 1: GAT87119.1, GAT87120.1, gpmA, GAT88075.1, GAT88505.1, GAT88968.1, GAT89070.1, GAT89524.1, GAT89525.1, nnrD, GAT89527.1, GAT86221.1
Serine biosynthesis, and Phosphoglycerate mutase 1: GAT87120.1, gpmA, GAT88968.1, GAT89070.1, GAT86221.1
One-carbon metabolic process, and Glycine, serine and threonine metabolism: folD, glyA, purU, GAT86520.1, GAT86544.1, bioB, tam, GAT86772.1, GAT86981.1, GAT87584.1, GAT87627.1, GAT87994.1, lipA, lipB, GAT88329.1, purU-2, abo, folD-2, lipA-2, gcvH, GAT88849.1, GAT89441.1, glyA-2, GAT89445.1, GAT89446.1, GAT89447.1, GAT89448.1, GAT89449.1, purU-3, gcvH-2, gcvT, gcvP, GAT89490.1, purU-4, GAT89532.1, GAT89533.1, folD-3, gcvP-2, gcvT-2, gcvH-3, glyA-3, GAT89855.1, GAT89906.1, GAT89907.1, fhs, GAT85842.1, GAT86304.1, kbl, tdh
Mixed, incl. One-carbon metabolic process, and Glycine catabolic process: folD, glyA, purU, GAT86520.1, GAT86544.1, bioB, tam, GAT87584.1, GAT87627.1, GAT87994.1, GAT88329.1, purU-2, abo, folD-2, GAT88849.1, GAT89441.1, glyA-2, GAT89445.1, GAT89446.1, GAT89447.1, GAT89448.1, GAT89449.1, purU-3, gcvH-2, gcvT, gcvP, GAT89490.1, purU-4, GAT89532.1, GAT89533.1, folD-3, gcvP-2, gcvT-2, gcvH-3, glyA-3, fhs, GAT85842.1, GAT86304.1, kbl, tdh
One-carbon metabolic process, and Glycine catabolic process: folD, glyA, purU, GAT86544.1, GAT87994.1, purU-2, abo, folD-2, GAT88849.1, GAT89441.1, glyA-2, GAT89445.1, GAT89446.1, GAT89447.1, GAT89448.1, GAT89449.1, purU-3, gcvH-2, gcvT, gcvP, GAT89490.1, purU-4, GAT89532.1, GAT89533.1, folD-3, gcvP-2, gcvT-2, gcvH-3, glyA-3, fhs, GAT85842.1, GAT86304.1
Mixed, incl. Glycine catabolic process, and Oxidoreductase activity, acting on the CH-NH group of donors, oxygen as acceptor: GAT86544.1, abo, GAT88849.1, GAT89441.1, glyA-2, GAT89445.1, GAT89446.1, GAT89447.1, GAT89448.1, gcvH-2, gcvT, gcvP, GAT89532.1, gcvP-2, gcvT-2, gcvH-3, glyA-3, GAT86304.1
Oxidoreductase activity, acting on the CH-NH group of donors, oxygen as acceptor, and Aminomethyltransferase folate-binding domain: abo, GAT89445.1, GAT89446.1, GAT89447.1, GAT89448.1, GAT89532.1
Glycine catabolic process, and Serine hydroxymethyltransferase: glyA-2, gcvH-2, gcvT, gcvP, gcvP-2, gcvT-2, gcvH-3, glyA-3
